# RNA polymerase - Eutrema salsugineum (saltwater cress)
KEGG pathway eus03020
Organism: Eutrema salsugineum (saltwater cress) (Eukaryotes > Plants > Eudicots > Mustard family)
Derived from the reference map by orthology, which does not show that the pathway is active here.
Class: Genetic Information Processing > Transcription

## Genes
rpoB (ASK66_gp075): RNA polymerase beta subunit [K03043; EC 2.7.7.6]
rpoC1 (ASK66_gp076): RNA polymerase beta' subunit [K03046; EC 2.7.7.6]
rpoC2 (ASK66_gp077): RNA polymerase beta'' subunit [K03046; EC 2.7.7.6]
rpoA (ASK66_gp034): RNA polymerase alpha subunit [K03040; EC 2.7.7.6]
EUTSA_v10024251mg: hypothetical protein [K03010; EC 2.7.7.6]
EUTSA_v10024193mg: hypothetical protein [K03006; EC 2.7.7.6]
EUTSA_v10011661mg: hypothetical protein [K03011]
EUTSA_v10022739mg: hypothetical protein [K03011]
EUTSA_v10010833mg: hypothetical protein [K03008]
EUTSA_v10001026mg: hypothetical protein [K03012]
EUTSA_v10014976mg: hypothetical protein [K03012]
EUTSA_v10014822mg: hypothetical protein [K03015]
EUTSA_v10021989mg: hypothetical protein [K03017]
EUTSA_v10026603mg: hypothetical protein [K03017]
EUTSA_v10000748mg: hypothetical protein [K03021; EC 2.7.7.6]
EUTSA_v10012446mg: hypothetical protein [K03018; EC 2.7.7.6]
EUTSA_v10017434mg: hypothetical protein [K03020]
EUTSA_v10023529mg: hypothetical protein [K03027]
EUTSA_v10025407mg: hypothetical protein [K03027]
EUTSA_v10003189mg: hypothetical protein [K03023]
EUTSA_v10010290mg: hypothetical protein [K03023]
EUTSA_v10002636mg: hypothetical protein [K03026]
EUTSA_v10014696mg: hypothetical protein [K03026]
EUTSA_v10025722mg: hypothetical protein [K03026]
EUTSA_v10003751mg: hypothetical protein [K14721]
EUTSA_v10023969mg: hypothetical protein [K14721]
EUTSA_v10005351mg: hypothetical protein [K03025]
EUTSA_v10023695mg: hypothetical protein [K03024]
EUTSA_v10028974mg: hypothetical protein [K03024]
EUTSA_v10028967mg: hypothetical protein [K03022]
EUTSA_v10000370mg: hypothetical protein [K25304]
EUTSA_v10005100mg: hypothetical protein [K25304]
EUTSA_v10009170mg: hypothetical protein [K03019]
EUTSA_v10006599mg: hypothetical protein [K03002; EC 2.7.7.6]
EUTSA_v10006600mg: hypothetical protein [K03002; EC 2.7.7.6]
EUTSA_v10005738mg: hypothetical protein [K02999; EC 2.7.7.6]
EUTSA_v10009132mg: hypothetical protein [K03000]
EUTSA_v10019327mg: hypothetical protein [K03000]
EUTSA_v10020760mg: hypothetical protein [K03005]
EUTSA_v10006218mg: hypothetical protein [K03013]
EUTSA_v10011060mg: hypothetical protein [K03013]
EUTSA_v10015571mg: hypothetical protein [K03013]
EUTSA_v10015613mg: hypothetical protein [K03013]
EUTSA_v10017724mg: hypothetical protein [K03013]
EUTSA_v10021534mg: hypothetical protein [K03013]
EUTSA_v10005087mg: hypothetical protein [K03014]
EUTSA_v10027983mg: hypothetical protein [K03014]
EUTSA_v10006298mg: hypothetical protein [K03016]
EUTSA_v10029046mg: hypothetical protein [K03016]
EUTSA_v10011934mg: hypothetical protein [K03009]
EUTSA_v10028022mg: hypothetical protein [K03009]
EUTSA_v10009269mg: hypothetical protein [K03007]
EUTSA_v10023792mg: hypothetical protein [K03007]
EUTSA_v10023214mg: hypothetical protein [K16250; EC 2.7.7.6]
EUTSA_v10016128mg: hypothetical protein [K16251; EC 2.7.7.6]
EUTSA_v10019931mg: hypothetical protein [K16252; EC 2.7.7.6]
EUTSA_v10015358mg: hypothetical protein [K16253]
EUTSA_v10022369mg: hypothetical protein [K16253]
EUTSA_v10026282mg: hypothetical protein [K16253]
EUTSA_v10026369mg: hypothetical protein [K16253]
